EZHIP: predicted functional interactions
Reactome functional interaction network. Organism: Homo sapiens.

- EZHIP has a predicted functional interaction (classifier score) with EZH2 (0.91), SUZ12 (0.91).